Omega-3 fatty acid metabolism in Haemonchus contortus
Subsystem of Haecon_GEMv03 (haecon-GEM), a genome-scale metabolic model of Haemonchus contortus. It holds 52 reactions and 19 genes.

- H+ + linolenoyl-CoA + NADPH + O2 => (6Z,9Z,12Z,15Z)-octadecatetraenoyl-CoA + 2 H2O + NADP+ in the cytosol. MAR02472 (EC 1.14.19.-), encoded by V3C99_008394 or V3C99_010365.
- (6Z,9Z,12Z,15Z)-octadecatetraenoyl-CoA + H+ + malonyl-CoA => 3-keto-eicosa-8,11,14,17-all-cis-tetraenoyl-CoA + CO2 + CoA in the cytosol. MAR02475 (EC 2.3.1.199), encoded by V3C99_002801 or V3C99_007688 or V3C99_008382 or V3C99_008516 or V3C99_009904. PMID 10970790.
- 3-keto-eicosa-8,11,14,17-all-cis-tetraenoyl-CoA + H+ + NADPH => 3(S)-hydroxy-all-cis-8,11,14,17-eicosatetraenoyl-CoA + NADP+ in the cytosol. MAR02478 (EC 1.1.1.330), encoded by V3C99_001435. PMID 10970790.
- 3(S)-hydroxy-all-cis-8,11,14,17-eicosatetraenoyl-CoA => eicosa-(2E,8Z,11Z,14Z,17Z)-pentaenoyl-CoA + H2O in the cytosol. MAR02480 (EC 4.2.1.134), encoded by V3C99_000500 or V3C99_017723. PMID 10970790.
- eicosa-(2E,8Z,11Z,14Z,17Z)-pentaenoyl-CoA + H+ + NADPH => (8Z,11Z,14Z,17Z)-eicosatetraenoyl-CoA + NADP+ in the cytosol. MAR02482 (EC 1.3.1.93), encoded by V3C99_012046. PMID 10970790.
- (8Z,11Z,14Z,17Z)-eicosatetraenoyl-CoA + H+ + NADPH + O2 => (5Z,8Z,11Z,14Z,17Z)-eicosapentaenoyl-CoA + 2 H2O + NADP+ in the cytosol. MAR02484 (EC 1.14.19.-), encoded by V3C99_008394 or V3C99_010365.
- (5Z,8Z,11Z,14Z,17Z)-eicosapentaenoyl-CoA + H+ + malonyl-CoA => 3-oxo-docosa-7,10,13,16,19-all-cis-pentaenoyl-CoA + CO2 + CoA in the cytosol. MAR02486 (EC 2.3.1.199), encoded by V3C99_002801 or V3C99_007688 or V3C99_008382 or V3C99_008516 or V3C99_009904. PMID 10970790.
- 3-oxo-docosa-7,10,13,16,19-all-cis-pentaenoyl-CoA + H+ + NADPH => 3(S)-hydroxy-docosa-7,10,13,16,19-all-cis-pentaenoyl-CoA + NADP+ in the cytosol. MAR02489 (EC 1.1.1.330), encoded by V3C99_001435. PMID 10970790.
- 3(S)-hydroxy-docosa-7,10,13,16,19-all-cis-pentaenoyl-CoA => 2-trans-7,10,13,16,19-all-cis-docosahexaenoyl-CoA + H2O in the cytosol. MAR02491 (EC 4.2.1.134), encoded by V3C99_000500 or V3C99_017723. PMID 10970790.
- 2-trans-7,10,13,16,19-all-cis-docosahexaenoyl-CoA + H+ + NADPH => (7Z,10Z,13Z,16Z,19Z)-docosapentaenoyl-CoA + NADP+ in the cytosol. MAR02493 (EC 1.3.1.93), encoded by V3C99_012046. PMID 10970790.
- (7Z,10Z,13Z,16Z,19Z)-docosapentaenoyl-CoA + H+ + NADPH + O2 => (4Z,7Z,10Z,13Z,16Z,19Z)-docosahexaenoyl-CoA + 2 H2O + NADP+ in the cytosol. MAR02495, no gene assigned.
- (7Z,10Z,13Z,16Z,19Z)-docosapentaenoyl-CoA + H+ + malonyl-CoA => CO2 + CoA + 3-oxo-all-cis-6,9,12,15,18-tetracosapentaenoyl-CoA in the cytosol. MAR02497 (EC 2.3.1.199), encoded by V3C99_002801 or V3C99_007688 or V3C99_008382 or V3C99_008516 or V3C99_009904. PMID 10970790.
- H+ + NADPH + 3-oxo-all-cis-6,9,12,15,18-tetracosapentaenoyl-CoA => 3(S)-hydroxy-tetracosa-9,12,15,18,21-all-cis-pentaenoyl-CoA + NADP+ in the cytosol. MAR02499 (EC 1.1.1.330), encoded by V3C99_001435. PMID 10970790.
- 3(S)-hydroxy-tetracosa-9,12,15,18,21-all-cis-pentaenoyl-CoA => 2-trans-9,12,15,18,21-all-cis-tetracosahexaenoyl-CoA + H2O in the cytosol. MAR02501 (EC 4.2.1.134), encoded by V3C99_000500 or V3C99_017723. PMID 10970790.
- 2-trans-9,12,15,18,21-all-cis-tetracosahexaenoyl-CoA + H+ + NADPH => (9Z,12Z,15Z,18Z,21Z)-tetracosapentaenoyl-CoA + NADP+ in the cytosol. MAR02503 (EC 1.3.1.93), encoded by V3C99_012046. PMID 10970790.
- (9Z,12Z,15Z,18Z,21Z)-tetracosapentaenoyl-CoA + H+ + NADH + O2 => (6Z,9Z,12Z,15Z,18Z,21Z)-tetracosahexaenoyl-CoA + 2 H2O + NAD+ in the cytosol. MAR02505 (EC 1.14.19.3), encoded by V3C99_008394 or V3C99_010365.
- (8Z,11Z,14Z,17Z)-eicosatetraenoyl-CoA + H+ + malonyl-CoA => 3-oxo-docosa-10,13,16,19-all-cis-tetraenoyl-CoA + CO2 + CoA in the cytosol. MAR02515 (EC 2.3.1.199), encoded by V3C99_002801 or V3C99_007688 or V3C99_008382 or V3C99_008516 or V3C99_009904. PMID 10970790.
- 3-oxo-docosa-10,13,16,19-all-cis-tetraenoyl-CoA + H+ + NADPH => 3(S)-hydroxy-docosa-10,13,16,19-all-cis-tetraenoyl-CoA + NADP+ in the cytosol. MAR02516 (EC 1.1.1.330), encoded by V3C99_001435. PMID 10970790.
- 3(S)-hydroxy-docosa-10,13,16,19-all-cis-tetraenoyl-CoA => H2O + trans,cis,cis,cis,cis-2,10,13,16,19-docosapentaenoyl-CoA in the cytosol. MAR02518 (EC 4.2.1.134), encoded by V3C99_000500 or V3C99_017723. PMID 10970790.
- H+ + NADPH + trans,cis,cis,cis,cis-2,10,13,16,19-docosapentaenoyl-CoA => 10,13,16,19-docosatetraenoyl-CoA + NADP+ in the cytosol. MAR02520 (EC 1.3.1.93), encoded by V3C99_012046. PMID 10970790.
- 10,13,16,19-docosatetraenoyl-CoA + H+ + malonyl-CoA => 3-oxo-tetracosa-12,15,18,21-all-cis-tetraenoyl-CoA + CO2 + CoA in the cytosol. MAR02522 (EC 2.3.1.199), encoded by V3C99_002801 or V3C99_007688 or V3C99_008382 or V3C99_008516 or V3C99_009904. PMID 10970790.
- 3-oxo-tetracosa-12,15,18,21-all-cis-tetraenoyl-CoA + H+ + NADPH => 3(S)-hydroxy-tetracosa-12,15,18,21-all-cis-tetraenoyl-CoA + NADP+ in the cytosol. MAR02524 (EC 1.1.1.330), encoded by V3C99_001435. PMID 10970790.
- 3(S)-hydroxy-tetracosa-12,15,18,21-all-cis-tetraenoyl-CoA => H2O + trans,cis,cis,cis,cis-2,12,15,18,21-tetracosapentaenoyl-CoA in the cytosol. MAR02526 (EC 4.2.1.134), encoded by V3C99_000500 or V3C99_017723. PMID 10970790.
- H+ + NADPH + trans,cis,cis,cis,cis-2,12,15,18,21-tetracosapentaenoyl-CoA => 12,15,18,21-tetracosatetraenoyl-CoA + NADP+ in the cytosol. MAR02528 (EC 1.3.1.93), encoded by V3C99_012046. PMID 10970790.
- (6Z,9Z,12Z,15Z,18Z,21Z)-tetracosahexaenoyl-CoA + FAD => delta2-THA-CoA + FADH2 in the peroxisome. MAR02510 (EC 1.3.3.6), encoded by V3C99_004769. PMID 11734209.
- delta2-THA-CoA + H2O => 3-hydroxy-THA-CoA in the peroxisome. MAR02511 (EC 4.2.1.17), encoded by V3C99_005832 and V3C99_013502. PMID 11734209.
- 3-keto-THA-CoA + CoA => (4Z,7Z,10Z,13Z,16Z,19Z)-docosahexaenoyl-CoA + acetyl-CoA in the peroxisome. (4Z,7Z,10Z,13Z,16Z,19Z)-docosahexaenoyl-CoA:acetyl-CoA C-acyltransferase (EC 2.3.1.16), encoded by V3C99_015297. PMID 11734209.
- H+ + linolenoyl-CoA + malonyl-CoA => 3-oxoeicosa-cis,cis,cis-11,14,17-trienoyl-CoA + CO2 + CoA in the cytosol. MAR02530 (EC 2.3.1.199), encoded by V3C99_002801 or V3C99_007688 or V3C99_008382 or V3C99_008516 or V3C99_009904. PMID 10970790.
- 3-oxoeicosa-cis,cis,cis-11,14,17-trienoyl-CoA + H+ + NADPH => (3S)-hydroxy-eicosa-cis,cis,cis-11,14,17-trienoyl-CoA + NADP+ in the cytosol. MAR02533 (EC 1.1.1.330), encoded by V3C99_001435. PMID 10970790.
- (3S)-hydroxy-eicosa-cis,cis,cis-11,14,17-trienoyl-CoA => H2O + trans,cis,cis,cis-2,11,14,17-eicosatetraenoyl-CoA in the cytosol. MAR02535 (EC 4.2.1.134), encoded by V3C99_000500 or V3C99_017723. PMID 10970790.
- H+ + NADPH + trans,cis,cis,cis-2,11,14,17-eicosatetraenoyl-CoA => (11Z,14Z,17Z)-eicosatrienoyl-CoA + NADP+ in the cytosol. MAR02537 (EC 1.3.1.93), encoded by V3C99_012046. PMID 10970790.
- (11Z,14Z,17Z)-eicosatrienoyl-CoA + H+ + malonyl-CoA => 3-oxo-docosa-13,16,19-all-cis-trienoyl-CoA + CO2 + CoA in the cytosol. MAR02540 (EC 2.3.1.199), encoded by V3C99_002801 or V3C99_007688 or V3C99_008382 or V3C99_008516 or V3C99_009904. PMID 10970790.
- 3-oxo-docosa-13,16,19-all-cis-trienoyl-CoA + H+ + NADPH => 3(S)-hydroxy-docosa-13,16,19-all-cis-trienoyl-CoA + NADP+ in the cytosol. MAR02541 (EC 1.1.1.330), encoded by V3C99_001435. PMID 10970790.
- 3(S)-hydroxy-docosa-13,16,19-all-cis-trienoyl-CoA => H2O + trans,cis,cis,cis-2,13,16,19-docosatetraenoyl-CoA in the cytosol. MAR02542 (EC 4.2.1.134), encoded by V3C99_000500 or V3C99_017723. PMID 10970790.
- H+ + NADPH + trans,cis,cis,cis-2,13,16,19-docosatetraenoyl-CoA => 13,16,19-docosatrienoyl-CoA + NADP+ in the cytosol. MAR02543 (EC 1.3.1.93), encoded by V3C99_012046. PMID 10970790.
- 5(S)-HEPE + H2O <=> 5(S)-HpEPE + 2 H+ in the cytosol. MAR02545, no gene assigned. PMID 6330066.
- 5(S)-HpEPE <=> H2O + leukotriene A5 in the cytosol. MAR02549, no gene assigned. PMID 8847485.
- H2O + leukotriene A5 => 5,12-dihydroxy-(6E)-LTB5 in the cytosol. MAR02550, no gene assigned. PMID 8847485.
- 5(S)-HEPE + NADP+ <=> 5-oxo-EPE + H+ + NADPH in the cytosol. MAR02546 (EC 1.1.1.184), encoded by V3C99_007878. PMID 8847485.
- 5(S)-HEPE + NADP+ <=> 5-oxo-EPE + H+ + NADPH in the peroxisome. MAR02548 (EC 1.1.1.184), encoded by V3C99_007878. PMID 8847485.
- H2O + leukotriene C5 <=> glutamate + leukotriene D5 in the cytosol. MAR02556 (EC 2.3.2.2), encoded by V3C99_005104. PMID 6096400, 6330066.
- 15(S)-HEPE + H2O <=> 15(S)-HpEPE + 2 H+ in the cytosol. MAR02559, no gene assigned. PMID 11034610.
- 15(R)-HEPE + H2O <=> 15(R)-HpEPE + 2 H+ in the cytosol. MAR02560, no gene assigned.
- 15(R)-HpEPE => 15(S)-HpEPE in the cytosol. MAR02558, no gene assigned.
- 15(R)-HEPE + H2O <=> 15(R)-HpEPE + 2 H+ in the nucleus. MAR02567, no gene assigned.
- 15(R)-HEPE + H2O <=> 15(R)-HpEPE + 2 H+ in the endoplasmic reticulum. MAR02571, no gene assigned.
- 15(R)-HEPE + H2O <=> 15(R)-HpEPE + 2 H+ in the peroxisome. MAR02577, no gene assigned.
- EPA + H+ + NADPH + 2 O2 => H2O + NADP+ + PGH3 in the cytosol. MAR02581 (EC 1.14.99.1), encoded by V3C99_016534.
- PGH3 <=> prostaglandin E3 in the cytosol. MAR02583 (EC 5.3.99.3), encoded by V3C99_018914. PMID 12234478.
- EPA + H+ + NADPH + 2 O2 => H2O + NADP+ + PGH3 in the nucleus. MAR02582 (EC 1.14.99.1), encoded by V3C99_016534.
- PGH3 <=> prostaglandin E3 in the nucleus. MAR02584 (EC 5.3.99.3), encoded by V3C99_018914. PMID 12234478.
- 5,12,18R-TriHEPE <=> 5,6-epoxy,(18R)-HEPE + H2O in the cytosol. MAR02587, no gene assigned. PMID 11034610.

Genes: V3C99_008394, V3C99_010365, V3C99_002801, V3C99_007688, V3C99_008382, V3C99_008516, V3C99_009904, V3C99_001435, V3C99_000500, V3C99_017723, V3C99_012046, V3C99_004769, V3C99_005832, V3C99_013502, V3C99_015297, V3C99_007878, V3C99_005104, V3C99_016534, V3C99_018914